Gluconeogenesis in Brucella rhizosphaerae

Class: Carbohydrate biosynthesis. Proteins placed by automatic annotation (unreviewed entries).

Member: glucose-6-phosphate isomerase (EC 5.3.1.9). Genes: pgi (CEV32_2352, A0A256F4Y5)
  alpha-D-glucose 6-phosphate = beta-D-fructose 6-phosphate [RHEA:11816]
Member: triose-phosphate isomerase (EC 5.3.1.1). Genes: tpiA (CEV32_0632, A0A256FID7), CEV32_4606 (A0A256FKE9)
  D-glyceraldehyde 3-phosphate = dihydroxyacetone phosphate [RHEA:18585]
Member: phosphoenolpyruvate carboxykinase (ATP) (EC 4.1.1.49). Genes: pckA (CEV32_1917, A0A256F3Q5)
  oxaloacetate + ATP = phosphoenolpyruvate + ADP + CO2 [RHEA:18617]
Member: pyruvate carboxylase (EC 6.4.1.1). Genes: pyc (CEV32_1602, A0A256F8Y3)
  hydrogencarbonate + pyruvate + ATP = oxaloacetate + ADP + phosphate + H(+) [RHEA:20844]
